# RNA processing > organelle machinery > pre-mRNA splicing > mitochondrial RNA splicing > group-II intron splicing > RNA helicase (PMH)

Organism: Helianthus annuus
Source: MapMan bin assignment (PLAZA 5.0)

Genes assigned to this bin (2):
- HanXRQChr05g0140441
- HanXRQChr16g0517391

Identifier: 16.11.4.2.1.4
Parent bin: RNA processing > organelle machinery > pre-mRNA splicing > mitochondrial RNA splicing > group-II intron splicing
